L-phenylalanine degradation in Agaricus bisporus var. burnettii JB137-S8

Class: Amino-acid degradation. Proteins placed by automatic annotation (unreviewed entries).

Other members. Genes: AGABI1DRAFT_76664 (K5WQR5), AGABI1DRAFT_60983 (K5X516)
